glycolysis V (Pyrococcus) in Undaria pinnatifida
Subsystem of phaeogem Undaria pinnatifida, a genome-scale metabolic model of Undaria pinnatifida. It holds 6 reactions and 45 genes.

1. 2-Phospho-D-glycerate hydro-lyase (2PGADEHYDRAT-RXN)
   2-phospho-D-glycerate ⇌ phosphoenolpyruvate + H2O  (cytosol)
   Genes: (UNPIN0021CG0580) or (UNPIN0191CG0190) or (UNPIN0009CG0190 and UNPIN0191CG0190) or (UNPIN0009CG0190)

2. ATP:pyruvate O2-phosphotransferase (PEPDEPHOS-RXN)
   H+ + phosphoenolpyruvate + ADP → pyruvate + ATP  (cytosol)
   Genes: (UNPIN0191CG0170) or (UNPIN0091CG0030) or (UNPIN1292CG0050 and UNPIN3599CG0020) or (UNPIN0091CG0020)

3. 2-Phospho-D-glycerate 2,3-phosphomutase (3PGAREARR-RXN)
   2-phospho-D-glycerate ⇌ 3-phospho-D-glycerate  (cytosol)
   Genes: (UNPIN2521CG0010 and UNPIN0270CG0060) or (UNPIN3077CG0030 and UNPIN0136CG0330) or (UNPIN0052CG0320) or (UNPIN0306CG0050) or (UNPIN0134CG0250) or (UNPIN2318CG0010) or (UNPIN0216CG0140) or (UNPIN0123CG0050) or (UNPIN0268CG0170) or (UNPIN0006CG0300) or (UNPIN0063CG0310 and UNPIN2820CG0010) or (UNPIN0019CG0540)

4. 1,6-Diphosphofructose aldolase (F16ALDOLASE-RXN)
   β-D-fructofuranose 1,6-bisphosphate ⇌ D-glyceraldehyde 3-phosphate + glycerone phosphate  (cytosol)
   Genes: (UNPIN0059CG0310) or (UNPIN0026CG0150) or (UNPIN0384CG0130) or (UNPIN0294CG0050) or (UNPIN0001CG1430) or (UNPIN1159CG0030 and UNPIN1492CG0040) or (UNPIN1258CG0050) or (UNPIN2315CG0030) or (UNPIN0211CG0270) or (UNPIN1159CG0030 and UNPIN1258CG0050 and UNPIN1492CG0040) or (UNPIN1976CG0010)

5. D-Glyceraldehyde-3-phosphate ketol-isomerase (TRIOSEPISOMERIZATION-RXN)
   D-glyceraldehyde 3-phosphate ⇌ glycerone phosphate  (cytosol)
   Genes: (UNPIN0212CG0060) or (UNPIN0174CG0090) or (UNPIN0643CG0070 and UNPIN0462CG0090 and UNPIN0462CG0080) or (UNPIN0010CG0500 and UNPIN0121CG0030)

6. beta-D-Glucose 6-phosphate ketol-isomerase (PGLUCISOM-RXN)
   α-D-glucose 6-phosphate ⇌ β-D-fructofuranose 6-phosphate  (cytosol)
   Genes: (UNPIN0170CG0100) or (UNPIN0140CG0010) or (UNPIN0134CG0120) or (UNPIN0170CG0110) or (UNPIN0134CG0120 and UNPIN0170CG0110)

Genes: UNPIN0021CG0580, UNPIN0191CG0190, UNPIN0009CG0190, UNPIN2521CG0010, UNPIN0270CG0060, UNPIN3077CG0030, UNPIN0136CG0330, UNPIN0052CG0320, UNPIN0306CG0050, UNPIN0134CG0250, UNPIN2318CG0010, UNPIN0216CG0140, UNPIN0123CG0050, UNPIN0268CG0170, UNPIN0006CG0300, UNPIN0063CG0310, UNPIN2820CG0010, UNPIN0019CG0540, UNPIN0059CG0310, UNPIN0026CG0150, UNPIN0384CG0130, UNPIN0294CG0050, UNPIN0001CG1430, UNPIN1159CG0030, UNPIN1492CG0040, UNPIN1258CG0050, UNPIN2315CG0030, UNPIN0211CG0270, UNPIN1976CG0010, UNPIN0191CG0170, UNPIN0091CG0030, UNPIN1292CG0050, UNPIN3599CG0020, UNPIN0091CG0020, UNPIN0170CG0100, UNPIN0140CG0010, UNPIN0134CG0120, UNPIN0170CG0110, UNPIN0212CG0060, UNPIN0174CG0090, UNPIN0643CG0070, UNPIN0462CG0090, UNPIN0462CG0080, UNPIN0010CG0500, UNPIN0121CG0030